# Cellular respiration > tricarboxylic acid cycle > succinate dehydrogenase complex > components > flavoprotein component SDH1

Organism: Panicum hallii
Source: MapMan bin assignment (PLAZA 5.0)

Genes assigned to this bin (2):
- Pahal.6G009900
- Pahal.9G067400

Identifier: 2.3.6.1.1
Parent bin: Cellular respiration > tricarboxylic acid cycle > succinate dehydrogenase complex > components
